EMBL GEMs Mycobacterium europaeum CSUR P1344: Cell Envelope Biosynthesis
Organism: Mycobacterium europaeum CSUR P1344
104 reactions and 51 genes.
The model file names no subsystems; reactions are grouped by the subsystem or pathway that their identifiers have in BiGG, VMH, KEGG or MetaCyc, so a group may be only a fragment of its pathway.

1. 3-oxoacyl-[acyl-carrier-protein] reductase (n-C4:0) (3OAR40), EC 1.1.1.100
   Acetoacetyl-ACP + H+ + NADPH <-> (3R)-3-Hydroxyacyl-[acyl-carrier protein] + NADP+  (cytosol)
   Genes: WP_085242379.1 or WP_090419963.1 or WP_090422515.1 or WP_090422624.1

2. 3-hydroxyacyl-[acyl-carrier-protein] dehydratase (n-C4:0) (3HAD40), EC 4.2.1.58
   (3R)-3-Hydroxyacyl-[acyl-carrier protein] -> But-2-enoyl-[acyl-carrier protein] + H2O  (cytosol)

3. Enoyl-[acyl-carrier-protein] reductase (NADH) (n-C4:0) (EAR40x), EC 2.3.1.-
   But-2-enoyl-[acyl-carrier protein] + H+ + NADH -> Butyryl-ACP (n-C4:0ACP) + NAD+  (cytosol)
   Genes: WP_090422061.1

4. 3-oxoacyl-[acyl-carrier-protein] synthase (n-C6:0) (3OAS60), EC 2.3.1.86
   Butyryl-ACP (n-C4:0ACP) + H+ + Malonyl-[acyl-carrier protein] -> 3-Oxohexanoyl-[acyl-carrier protein] + Acyl carrier protein + CO2  (cytosol)
   Genes: WP_090423417.1

5. 3-oxoacyl-[acyl-carrier-protein] reductase (n-C6:0) (3OAR60), EC 2.3.1.86
   3-Oxohexanoyl-[acyl-carrier protein] + H+ + NADPH <-> (R)-3-Hydroxyhexanoyl-[acyl-carrier protein] + NADP+  (cytosol)
   Genes: WP_085242379.1 or WP_090419963.1 or WP_090422515.1 or WP_090422624.1

6. 3-hydroxyacyl-[acyl-carrier-protein] dehydratase (n-C6:0) (3HAD60), EC 4.2.1.59
   (R)-3-Hydroxyhexanoyl-[acyl-carrier protein] -> H2O + Trans-Hex-2-enoyl-[acyl-carrier protein]  (cytosol)

7. Enoyl-[acyl-carrier-protein] reductase (NADH) (n-C6:0) (EAR60x), EC 2.3.1.-
   H+ + NADH + Trans-Hex-2-enoyl-[acyl-carrier protein] -> Hexanoyl-ACP (n-C6:0ACP) + NAD+  (cytosol)
   Genes: WP_090422061.1

8. 3-oxoacyl-[acyl-carrier-protein] synthase (n-C8:0) (3OAS80), EC 2.3.1.86
   H+ + Hexanoyl-ACP (n-C6:0ACP) + Malonyl-[acyl-carrier protein] -> 3-Oxooctanoyl-[acyl-carrier protein] + Acyl carrier protein + CO2  (cytosol)
   Genes: WP_090423417.1

9. 3-oxoacyl-[acyl-carrier-protein] reductase (n-C8:0) (3OAR80), EC 2.3.1.86
   3-Oxooctanoyl-[acyl-carrier protein] + H+ + NADPH <-> (R)-3-Hydroxyoctanoyl-[acyl-carrier protein] + NADP+  (cytosol)
   Genes: WP_085242379.1 or WP_090419963.1 or WP_090422515.1 or WP_090422624.1

10. 3-hydroxyacyl-[acyl-carrier-protein] dehydratase (n-C8:0) (3HAD80), EC 4.2.1.59
   (R)-3-Hydroxyoctanoyl-[acyl-carrier protein] -> H2O + Trans-Oct-2-enoyl-[acyl-carrier protein]  (cytosol)

11. Enoyl-[acyl-carrier-protein] reductase (NADH) (n-C8:0) (EAR80x), EC 2.3.1.-
   H+ + NADH + Trans-Oct-2-enoyl-[acyl-carrier protein] -> NAD+ + Octanoyl-ACP (n-C8:0ACP)  (cytosol)
   Genes: WP_090422061.1

12. 3-oxoacyl-[acyl-carrier-protein] synthase (n-C10:0) (3OAS100), EC 2.3.1.86
   H+ + Malonyl-[acyl-carrier protein] + Octanoyl-ACP (n-C8:0ACP) -> 3-Oxodecanoyl-[acyl-carrier protein] + Acyl carrier protein + CO2  (cytosol)
   Genes: WP_090423417.1

13. 3-oxoacyl-[acyl-carrier-protein] reductase (n-C10:0) (3OAR100), EC 2.3.1.86
   3-Oxodecanoyl-[acyl-carrier protein] + H+ + NADPH <-> (R)-3-Hydroxydecanoyl-[acyl-carrier protein] + NADP+  (cytosol)
   Genes: WP_085242379.1 or WP_090419963.1 or WP_090422515.1 or WP_090422624.1

14. 3-hydroxyacyl-[acyl-carrier-protein] dehydratase (n-C10:0) (3HAD100), EC 4.2.1.59
   (R)-3-Hydroxydecanoyl-[acyl-carrier protein] -> H2O + Trans-Dec-2-enoyl-[acyl-carrier protein]  (cytosol)

15. Enoyl-[acyl-carrier-protein] reductase (NADH) (n-C10:0) (EAR100x), EC 2.3.1.-
   H+ + NADH + Trans-Dec-2-enoyl-[acyl-carrier protein] -> Decanoyl-ACP (n-C10:0ACP) + NAD+  (cytosol)
   Genes: WP_090422061.1

16. 3-oxoacyl-[acyl-carrier-protein] synthase (n-C12:0) (3OAS120), EC 2.3.1.86
   Decanoyl-ACP (n-C10:0ACP) + H+ + Malonyl-[acyl-carrier protein] -> 3-Oxododecanoyl-[acyl-carrier protein] + Acyl carrier protein + CO2  (cytosol)
   Genes: WP_090423417.1

17. 3-oxoacyl-[acyl-carrier-protein] reductase (n-C12:0) (3OAR120), EC 2.3.1.86
   3-Oxododecanoyl-[acyl-carrier protein] + H+ + NADPH <-> (R)-3-Hydroxydodecanoyl-[acyl-carrier protein] + NADP+  (cytosol)
   Genes: WP_085242379.1 or WP_090419963.1 or WP_090422515.1 or WP_090422624.1

18. 3-hydroxyacyl-[acyl-carrier-protein] dehydratase (n-C12:0) (3HAD120), EC 4.2.1.59
   (R)-3-Hydroxydodecanoyl-[acyl-carrier protein] -> H2O + Trans-Dodec-2-enoyl-[acyl-carrier protein]  (cytosol)

19. Enoyl-[acyl-carrier-protein] reductase (NADH) (n-C12:0) (EAR120x), EC 2.3.1.-
   H+ + NADH + Trans-Dodec-2-enoyl-[acyl-carrier protein] -> Dodecanoyl-ACP (n-C12:0ACP) + NAD+  (cytosol)
   Genes: WP_090422061.1

20. 3-oxoacyl-[acyl-carrier-protein] synthase (n-C14:0) (3OAS140), EC 2.3.1.86
   Dodecanoyl-ACP (n-C12:0ACP) + H+ + Malonyl-[acyl-carrier protein] -> 3-Oxotetradecanoyl-[acyl-carrier protein] + Acyl carrier protein + CO2  (cytosol)
   Genes: WP_090423417.1

21. 3-oxoacyl-[acyl-carrier-protein] reductase (n-C14:0) (3OAR140), EC 2.3.1.86
   3-Oxotetradecanoyl-[acyl-carrier protein] + H+ + NADPH <-> (R)-3-Hydroxytetradecanoyl-[acyl-carrier protein] + NADP+  (cytosol)
   Genes: WP_085242379.1 or WP_090419963.1 or WP_090422515.1 or WP_090422624.1

22. 3-hydroxyacyl-[acyl-carrier-protein] dehydratase (n-C14:0) (3HAD140), EC 4.2.1.59
   (R)-3-Hydroxytetradecanoyl-[acyl-carrier protein] -> H2O + Trans-Tetradec-2-enoyl-[acyl-carrier protein]  (cytosol)

23. Enoyl-[acyl-carrier-protein] reductase (NADH) (n-C14:0) (EAR140x), EC 2.3.1.-
   H+ + NADH + Trans-Tetradec-2-enoyl-[acyl-carrier protein] -> Myristoyl-ACP (n-C14:0ACP) + NAD+  (cytosol)
   Genes: WP_090422061.1

24. 3-oxoacyl-[acyl-carrier-protein] synthase (n-C16:0) (3OAS160), EC 2.3.1.86
   H+ + Malonyl-[acyl-carrier protein] + Myristoyl-ACP (n-C14:0ACP) -> 3-Oxohexadecanoyl-[acyl-carrier protein] + Acyl carrier protein + CO2  (cytosol)
   Genes: WP_090423417.1

25. 3-oxoacyl-[acyl-carrier-protein] reductase (n-C16:0) (3OAR160), EC 2.3.1.86
   3-Oxohexadecanoyl-[acyl-carrier protein] + H+ + NADPH <-> R-3-hydroxypalmitoyl-[acyl-carrier protein] + NADP+  (cytosol)
   Genes: WP_085242379.1 or WP_090419963.1 or WP_090422515.1 or WP_090422624.1

26. 3-hydroxyacyl-[acyl-carrier-protein] dehydratase (n-C16:0) (3HAD160), EC 4.2.1.59
   R-3-hydroxypalmitoyl-[acyl-carrier protein] -> H2O + Trans-Hexadec-2-enoyl-[acyl-carrier protein]  (cytosol)

27. Enoyl-[acyl-carrier-protein] reductase (NADH) (n-C16:0) (EAR160x), EC 1.3.1.9
   H+ + NADH + Trans-Hexadec-2-enoyl-[acyl-carrier protein] -> NAD+ + Palmitoyl-ACP (n-C16:0ACP)  (cytosol)
   Genes: WP_090422061.1

28. 3-oxoacyl-[acyl-carrier-protein] synthase (n-C18:0) (3OAS180), EC 2.3.1.41
   H+ + Malonyl-[acyl-carrier protein] + Palmitoyl-ACP (n-C16:0ACP) -> 3-Oxooctadecanoyl-[acyl-carrier protein] + Acyl carrier protein + CO2  (cytosol)
   Genes: WP_090423417.1

29. 3-oxoacyl-[acyl-carrier-protein] reductase (n-C18:0) (3OAR180), EC 1.1.1.100
   3-Oxooctadecanoyl-[acyl-carrier protein] + H+ + NADPH <-> (R)-3-Hydroxyoctadecanoyl-[acyl-carrier protein] + NADP+  (cytosol)
   Genes: WP_085242379.1 or WP_090419963.1 or WP_090422515.1 or WP_090422624.1

30. 3-hydroxyacyl-[acyl-carrier-protein] dehydratase (n-C18:0) (3HAD180), EC 4.2.1.61
   (R)-3-Hydroxyoctadecanoyl-[acyl-carrier protein] -> H2O + Trans-octadec-2-enoyl-[acyl-carrier protein]  (cytosol)

31. Enoyl-[acyl-carrier-protein] reductase (NADH) (n-C18:0) (EAR180x), EC 1.3.1.9
   H+ + NADH + Trans-octadec-2-enoyl-[acyl-carrier protein] -> NAD+ + Octadecanoyl-ACP (n-C18:0ACP)  (cytosol)
   Genes: WP_090422061.1

32. Acyl-[acyl-carrier-protein] synthetase  (n-C10:0) (AACPS8), EC 6.2.1.20
   Acyl carrier protein + ATP + Decanoate (n-C10:0) -> AMP + Decanoyl-ACP (n-C10:0ACP) + Diphosphate  (cytosol)

33. Trans-2-decenoyl-ACP isomerase (T2DECAI)
   Trans-Dec-2-enoyl-[acyl-carrier protein] <-> Cis-dec-3-enoyl-[acyl-carrier protein] (n-C10:1)  (cytosol)

34. 3-oxoacyl-[acyl-carrier-protein] synthase (n-C12:1) (3OAS121), EC 2.3.1.41
   Cis-dec-3-enoyl-[acyl-carrier protein] (n-C10:1) + H+ + Malonyl-[acyl-carrier protein] -> 3-oxo-cis-dodec-5-enoyl-[acyl-carrier protein] + Acyl carrier protein + CO2  (cytosol)
   Genes: WP_090423417.1

35. 3-oxoacyl-[acyl-carrier-protein] reductase (n-C12:1) (3OAR121), EC 1.1.1.100
   3-oxo-cis-dodec-5-enoyl-[acyl-carrier protein] + H+ + NADPH -> (R)-3-hydroxy-cis-dodec-5-enoyl-[acyl-carrier protein] + NADP+  (cytosol)
   Genes: WP_085242379.1 or WP_090419963.1 or WP_090422515.1 or WP_090422624.1

36. 3-hydroxyacyl-[acyl-carrier-protein] dehydratase (n-C12:1) (3HAD121), EC 4.2.1.61
   (R)-3-hydroxy-cis-dodec-5-enoyl-[acyl-carrier protein] -> H2O + Trans-3-cis-5-dodecenoyl-[acyl-carrier protein]  (cytosol)

37. Enoyl-[acyl-carrier-protein] reductase (NADH) (n-C12:1) (EAR121x), EC 1.3.1.9
   H+ + NADH + Trans-3-cis-5-dodecenoyl-[acyl-carrier protein] -> Cis-dodec-5-enoyl-[acyl-carrier protein] (n-C12:1) + NAD+  (cytosol)
   Genes: WP_090422061.1

38. 3-oxoacyl-[acyl-carrier-protein] synthase (n-C14:1) (3OAS141), EC 2.3.1.41
   Cis-dodec-5-enoyl-[acyl-carrier protein] (n-C12:1) + H+ + Malonyl-[acyl-carrier protein] -> 3-oxo-cis-myristol-7-eoyl-[acyl-carrier protein] + Acyl carrier protein + CO2  (cytosol)
   Genes: WP_090423417.1

39. 3-oxoacyl-[acyl-carrier-protein] reductase (n-C14:1) (3OAR141), EC 1.1.1.100
   3-oxo-cis-myristol-7-eoyl-[acyl-carrier protein] + H+ + NADPH -> (R)-3-hydroxy-cis-myristol-7-eoyl-[acyl-carrier protein] + NADP+  (cytosol)
   Genes: WP_085242379.1 or WP_090419963.1 or WP_090422515.1 or WP_090422624.1

40. 3-hydroxyacyl-[acyl-carrier-protein] dehydratase (n-C14:1) (3HAD141), EC 4.2.1.61
   (R)-3-hydroxy-cis-myristol-7-eoyl-[acyl-carrier protein] -> H2O + Trans-3-cis-7-myristoleoyl-[acyl-carrier protein]  (cytosol)

41. Enoyl-[acyl-carrier-protein] reductase (NADH) (n-C14:1) (EAR141x), EC 1.3.1.9
   H+ + NADH + Trans-3-cis-7-myristoleoyl-[acyl-carrier protein] -> NAD+ + Cis-tetradec-7-enoyl-[acyl-carrier protein] (n-C14:1)  (cytosol)
   Genes: WP_090422061.1

42. 3-oxoacyl-[acyl-carrier-protein] synthase (n-C16:1) (3OAS161), EC 2.3.1.41
   H+ + Malonyl-[acyl-carrier protein] + Cis-tetradec-7-enoyl-[acyl-carrier protein] (n-C14:1) -> 3-oxo-cis-palm-9-eoyl-[acyl-carrier protein] + Acyl carrier protein + CO2  (cytosol)
   Genes: WP_090423417.1

43. 3-oxoacyl-[acyl-carrier-protein] reductase (n-C16:1) (3OAR161), EC 1.1.1.100
   3-oxo-cis-palm-9-eoyl-[acyl-carrier protein] + H+ + NADPH -> (R)-3-hydroxy-cis-palm-9-eoyl-[acyl-carrier protein] + NADP+  (cytosol)
   Genes: WP_085242379.1 or WP_090419963.1 or WP_090422515.1 or WP_090422624.1

44. 3-hydroxyacyl-[acyl-carrier-protein] dehydratase (n-C16:1) (3HAD161), EC 4.2.1.61
   (R)-3-hydroxy-cis-palm-9-eoyl-[acyl-carrier protein] -> H2O + Trans-3-cis-9-palmitoleoyl-[acyl-carrier protein]  (cytosol)

45. Enoyl-[acyl-carrier-protein] reductase (NADH) (n-C16:1) (EAR161x), EC 1.3.1.9
   H+ + NADH + Trans-3-cis-9-palmitoleoyl-[acyl-carrier protein] -> Cis-hexadec-9-enoyl-[acyl-carrier protein] (n-C16:1) + NAD+  (cytosol)
   Genes: WP_090422061.1

46. 3-oxoacyl-[acyl-carrier-protein] synthase (n-C18:1) (3OAS181), EC 2.3.1.179
   H+ + Cis-hexadec-9-enoyl-[acyl-carrier protein] (n-C16:1) + Malonyl-[acyl-carrier protein] -> 3-oxo-cis-vacc-11-enoyl-[acyl-carrier protein] + Acyl carrier protein + CO2  (cytosol)
   Genes: WP_090423417.1

47. 3-oxoacyl-[acyl-carrier-protein] reductase (n-C18:1) (3OAR181), EC 1.1.1.100
   3-oxo-cis-vacc-11-enoyl-[acyl-carrier protein] + H+ + NADPH -> (R)-3-hydroxy-cis-vacc-11-enoyl-[acyl-carrier protein] + NADP+  (cytosol)
   Genes: WP_085242379.1 or WP_090419963.1 or WP_090422515.1 or WP_090422624.1

48. 3-hydroxyacyl-[acyl-carrier-protein] dehydratase (n-C18:1) (3HAD181), EC 4.2.1.61
   (R)-3-hydroxy-cis-vacc-11-enoyl-[acyl-carrier protein] -> H2O + Trans-3-cis-11-vacceoyl-[acyl-carrier protein]  (cytosol)

49. Enoyl-[acyl-carrier-protein] reductase (NADH) (n-C18:1) (EAR181x), EC 1.3.1.9
   H+ + NADH + Trans-3-cis-11-vacceoyl-[acyl-carrier protein] -> NAD+ + Cis-octadec-11-enoyl-[acyl-carrier protein] (n-C18:1)  (cytosol)
   Genes: WP_090422061.1

50. D-alanine-D-alanine ligase (reversible) (ALAALAr), EC 6.3.2.4
   2 D-Alanine + ATP <-> ADP + D-Alanyl-D-alanine + H+ + Phosphate  (cytosol)
   Genes: WP_090422313.1 or WP_090422987.1

51. UDP-N-acetylmuramoyl-L-alanyl-D-glutamyl-meso-2,6-diaminopimeloyl-D-alanyl-D-alanine synthetase (UGMDDS), EC 6.3.2.10
   D-Alanyl-D-alanine + ATP + UDP-N-acetylmuramoyl-L-alanyl-D-gamma-glutamyl-meso-2,6-diaminopimelate -> ADP + H+ + Phosphate + UDP-N-acetylmuramoyl-L-alanyl-D-glutamyl-meso-2,6-diaminopimeloyl-D-alanyl-D-alanine  (cytosol)
   Genes: WP_085243178.1

52. Phospho-N-acetylmuramoyl-pentapeptide-transferase (meso-2,6-diaminopimelate) (PAPPT3), EC 2.7.8.13
   Undecaprenyl phosphate + UDP-N-acetylmuramoyl-L-alanyl-D-glutamyl-meso-2,6-diaminopimeloyl-D-alanyl-D-alanine -> Undecaprenyl-diphospho-N-acetylmuramoyl-L-alanyl-D-glutamyl-meso-2,6-diaminopimeloyl-D-alanyl-D-alanine + UMP  (cytosol)
   Genes: WP_085243179.1

53. UDP-N-acetylglucosamine-N-acetylmuramyl-(pentapeptide)pyrophosphoryl-undecaprenol N-acetylglucosamine transferase (UAGPT3), EC 2.4.1.227
   UDP-N-acetyl-D-glucosamine + Undecaprenyl-diphospho-N-acetylmuramoyl-L-alanyl-D-glutamyl-meso-2,6-diaminopimeloyl-D-alanyl-D-alanine -> H+ + Undecaprenyl-diphospho-N-acetylmuramoyl-(N-acetylglucosamine)-L-ala-D-glu-meso-2,6-diaminopimeloyl-D-ala-D-ala + UDP  (cytosol)
   Genes: WP_090422315.1

54. PBP substrate translocator (UAAGMDt)
   Undecaprenyl-diphospho-N-acetylmuramoyl-(N-acetylglucosamine)-L-ala-D-glu-meso-2,6-diaminopimeloyl-D-ala-D-ala [cytosol] <-> Undecaprenyl-diphospho-N-acetylmuramoyl-(N-acetylglucosamine)-L-ala-D-glu-meso-2,6-diaminopimeloyl-D-ala-D-ala [extracellular space]
   Genes: WP_085239562.1

55. Ethanolamine ammonia-lyase (ETHAAL), EC 4.3.1.7
   Ethanolamine -> Acetaldehyde + Ammonium  (cytosol)
   Genes: WP_090420101.1 and WP_090420103.1

56. Fatty-acid-CoA ligase (decanoate transport via vectoral Co-A coupling) (FACOAL100t2pp)
   ATP [cytosol] + CoA [cytosol] + Decanoate (n-C10:0) [periplasm] + H+ [periplasm] -> AMP [cytosol] + Decanoyl-CoA (n-C10:0CoA) [cytosol] + H+ [cytosol] + Diphosphate [cytosol]
   Genes: WP_085240090.1 or WP_085242444.1 or WP_090417724.1 or WP_090418676.1 or WP_090419377.1 or WP_090419737.1 or WP_090421102.1 or WP_090422631.1

57. Fatty-acid-CoA thioesterase (decanoate) (FACOAE100), EC 3.1.2.2
   Decanoyl-CoA (n-C10:0CoA) + H2O -> CoA + Decanoate (n-C10:0) + H+  (cytosol)
   Genes: WP_085239923.1

58. Fatty-acid-CoA ligase (dodecanoate transport via vectoral Co-A coupling) (FACOAL120t2pp)
   ATP [cytosol] + CoA [cytosol] + Dodecanoate (n-C12:0) [periplasm] + H+ [periplasm] -> AMP [cytosol] + Dodecanoyl-CoA (n-C12:0CoA) [cytosol] + H+ [cytosol] + Diphosphate [cytosol]
   Genes: WP_085240090.1 or WP_085242444.1 or WP_090417724.1 or WP_090418676.1 or WP_090419377.1 or WP_090419737.1 or WP_090421102.1 or WP_090422631.1

59. Fatty-acid-CoA thioesterase (dodecanoate) (FACOAE120), EC 3.1.2.2
   Dodecanoyl-CoA (n-C12:0CoA) + H2O -> CoA + Dodecanoate (n-C12:0) + H+  (cytosol)
   Genes: WP_085239923.1

60. Fatty-acid-CoA ligase (tetradecanoate transport via vectoral Co-A coupling) (FACOAL140t2pp)
   ATP [cytosol] + CoA [cytosol] + H+ [periplasm] + Tetradecanoate (n-C14:0) [periplasm] -> AMP [cytosol] + H+ [cytosol] + Diphosphate [cytosol] + Tetradecanoyl-CoA (n-C14:0CoA) [cytosol]
   Genes: WP_085240090.1 or WP_085242444.1 or WP_090417724.1 or WP_090418676.1 or WP_090419377.1 or WP_090419737.1 or WP_090421102.1 or WP_090422631.1

61. Fatty-acid-CoA thioesterase (tetradecanoate) (FACOAE140), EC 3.1.2.2
   H2O + Tetradecanoyl-CoA (n-C14:0CoA) -> CoA + H+ + Tetradecanoate (n-C14:0)  (cytosol)
   Genes: WP_085239923.1 or WP_090421725.1

62. Fatty-acid-CoA ligase (tetradecenoate transport via vectoral Co-A coupling) (FACOAL141t2pp)
   ATP [cytosol] + CoA [cytosol] + H+ [periplasm] + Tetradecenoate (n-C14:1) [periplasm] -> AMP [cytosol] + H+ [cytosol] + Diphosphate [cytosol] + Tetradecenoyl-CoA (n-C14:1CoA) [cytosol]
   Genes: WP_085240090.1 or WP_085242444.1 or WP_090417724.1 or WP_090418676.1 or WP_090419377.1 or WP_090419737.1 or WP_090422631.1

63. Fatty-acid-CoA thioesterase (tetradecenoate) (FACOAE141)
   H2O + Tetradecenoyl-CoA (n-C14:1CoA) -> CoA + H+ + Tetradecenoate (n-C14:1)  (cytosol)
   Genes: WP_085239923.1

64. Fatty-acid-CoA ligase (hexadecanoate transport via vectoral Co-A coupling) (FACOAL160t2pp)
   ATP [cytosol] + CoA [cytosol] + H+ [periplasm] + Hexadecanoate (n-C16:0) [periplasm] -> AMP [cytosol] + H+ [cytosol] + Palmitoyl-CoA (n-C16:0CoA) [cytosol] + Diphosphate [cytosol]
   Genes: WP_085240090.1 or WP_085242444.1 or WP_090417724.1 or WP_090418676.1 or WP_090419377.1 or WP_090419737.1 or WP_090421102.1 or WP_090422631.1

65. Fatty-acid-CoA thioesterase (hexadecanoate) (FACOAE160), EC 3.1.2.22
   H2O + Palmitoyl-CoA (n-C16:0CoA) -> CoA + H+ + Hexadecanoate (n-C16:0)  (cytosol)
   Genes: WP_085239923.1 or WP_090421725.1

66. Fatty-acid-CoA ligase (hexadecenoate transport via vectoral Co-A coupling) (FACOAL161t2pp)
   ATP [cytosol] + CoA [cytosol] + H+ [periplasm] + Hexadecenoate (n-C16:1) [periplasm] -> AMP [cytosol] + H+ [cytosol] + Hexadecenoyl-CoA (n-C16:1CoA) [cytosol] + Diphosphate [cytosol]
   Genes: WP_085240090.1 or WP_085242444.1 or WP_090417724.1 or WP_090418676.1 or WP_090419377.1 or WP_090419737.1 or WP_090422631.1

67. Fatty-acid-CoA thioesterase (hexadecenoate) (FACOAE161)
   H2O + Hexadecenoyl-CoA (n-C16:1CoA) -> CoA + H+ + Hexadecenoate (n-C16:1)  (cytosol)
   Genes: WP_085239923.1

68. Fatty-acid-CoA ligase (octadecanoate transport via vectoral Co-A coupling) (FACOAL180t2pp)
   ATP [cytosol] + CoA [cytosol] + H+ [periplasm] + Octadecanoate (n-C18:0) [periplasm] -> AMP [cytosol] + H+ [cytosol] + Diphosphate [cytosol] + Stearoyl-CoA (n-C18:0CoA) [cytosol]
   Genes: WP_085240090.1 or WP_085242444.1 or WP_090417724.1 or WP_090418676.1 or WP_090419377.1 or WP_090419737.1 or WP_090422631.1

69. Fatty-acid-CoA thioesterase (octadecanoate) (FACOAE180), EC 3.1.2.2
   H2O + Stearoyl-CoA (n-C18:0CoA) -> CoA + H+ + Octadecanoate (n-C18:0)  (cytosol)
   Genes: WP_085239923.1 or WP_090421725.1

70. Fatty-acid-CoA ligase (octadecenoate transport via vectoral Co-A coupling) (FACOAL181t2pp)
   ATP [cytosol] + CoA [cytosol] + H+ [periplasm] + Octadecenoate (n-C18:1) [periplasm] -> AMP [cytosol] + H+ [cytosol] + Octadecenoyl-CoA (n-C18:1CoA) [cytosol] + Diphosphate [cytosol]
   Genes: WP_085240090.1 or WP_085242444.1 or WP_090417724.1 or WP_090418676.1 or WP_090419377.1 or WP_090419737.1 or WP_090422631.1

71. Fatty-acid-CoA thioesterase (octadecenoate) (FACOAE181)
   H2O + Octadecenoyl-CoA (n-C18:1CoA) -> CoA + H+ + Octadecenoate (n-C18:1)  (cytosol)
   Genes: WP_085239923.1

72. Fatty-acid-CoA ligase (hexanoate transport via vectoral Co-A coupling) (FACOAL60t2pp)
   ATP [cytosol] + CoA [cytosol] + H+ [periplasm] + Hexanoate (n-C6:0) [periplasm] -> AMP [cytosol] + H+ [cytosol] + Hexanoyl-CoA (n-C6:0CoA) [cytosol] + Diphosphate [cytosol]
   Genes: WP_085240090.1 or WP_085242444.1 or WP_090417724.1 or WP_090418676.1 or WP_090419377.1 or WP_090419737.1 or WP_090421102.1 or WP_090422631.1

73. Fatty-acid-CoA ligase (octanoate transport via vectoral Co-A coupling) (FACOAL80t2pp)
   ATP [cytosol] + CoA [cytosol] + H+ [periplasm] + Octanoate (n-C8:0) [periplasm] -> AMP [cytosol] + H+ [cytosol] + Octanoyl-CoA (n-C8:0CoA) [cytosol] + Diphosphate [cytosol]
   Genes: WP_085240090.1 or WP_085242444.1 or WP_090417724.1 or WP_090418676.1 or WP_090419377.1 or WP_090419737.1 or WP_090421102.1 or WP_090422631.1

74. Fatty-acid-CoA thioesterase (octanoate) (FACOAE80)
   H2O + Octanoyl-CoA (n-C8:0CoA) -> CoA + H+ + Octanoate (n-C8:0)  (cytosol)
   Genes: WP_085239923.1

75. Glucosamine-1-phosphate N-acetyltransferase (G1PACT), EC 2.3.1.157
   Acetyl-CoA + D-Glucosamine 1-phosphate -> N-Acetyl-D-glucosamine 1-phosphate + CoA + H+  (cytosol)
   Genes: WP_090417798.1

76. UDP-N-acetylglucosamine diphosphorylase (UAGDP), EC 2.7.7.23
   N-Acetyl-D-glucosamine 1-phosphate + H+ + UTP -> Diphosphate + UDP-N-acetyl-D-glucosamine  (cytosol)
   Genes: WP_090417798.1

77. UDP-N-acetylglucosamine 1-carboxyvinyltransferase (UAGCVT), EC 2.5.1.7
   Phosphoenolpyruvate + UDP-N-acetyl-D-glucosamine -> Phosphate + UDP-N-acetyl-3-O-(1-carboxyvinyl)-D-glucosamine  (cytosol)
   Genes: WP_090420983.1

78. UDP-N-acetylenolpyruvoylglucosamine reductase (UAPGR), EC 1.3.1.98
   H+ + NADPH + UDP-N-acetyl-3-O-(1-carboxyvinyl)-D-glucosamine -> NADP+ + UDP-N-acetylmuramate  (cytosol)
   Genes: WP_085240816.1

79. UDP-N-acetylmuramoyl-L-alanine synthetase (UAMAS), EC 6.3.2.8
   L-Alanine + ATP + UDP-N-acetylmuramate -> ADP + H+ + Phosphate + UDP-N-acetylmuramoyl-L-alanine  (cytosol)
   Genes: WP_085243183.1

80. UDP-N-acetylmuramoyl-L-alanyl-D-glutamate synthetase (UAMAGS), EC 6.3.2.9
   ATP + D-Glutamate + UDP-N-acetylmuramoyl-L-alanine -> ADP + H+ + Phosphate + UDP-N-acetylmuramoyl-L-alanyl-D-glutamate  (cytosol)
   Genes: WP_090422319.1

81. UDP-N-acetylmuramoyl-L-alanyl-D-glutamyl-meso-2,6-diaminopimelate synthetase (UAAGDS), EC 6.3.2.13
   Meso-2,6-Diaminoheptanedioate + ATP + UDP-N-acetylmuramoyl-L-alanyl-D-glutamate -> ADP + H+ + Phosphate + UDP-N-acetylmuramoyl-L-alanyl-D-gamma-glutamyl-meso-2,6-diaminopimelate  (cytosol)
   Genes: WP_085243201.1 or WP_090418931.1

82. Alpha-D-glucose cytidylyltransferase (G1PCTYT), EC 2.7.7.33
   CTP + D-Glucose 1-phosphate + H+ <-> Diphosphate + CDP-glucose  (cytosol)
   Genes: WP_090423487.1

83. CDP glucose 4 6 dehydratase (CDPGLC46DH), EC 4.2.1.45
   CDP-glucose -> H2O + CDP-4-dehydro-6-deoxy-D-glucose  (cytosol)

84. CDP 4 dehydro 6 deoxyglucose reductase (CDP4D6DGLCRx)
   H+ + NADH + CDP-4-dehydro-6-deoxy-D-glucose -> H2O + NAD+ + CDP-4-dehydro-3-6-dideoxy-D-glucose  (cytosol)

85. CDP abequose synthase (CDPABEQS)
   H+ + NADH + CDP-4-dehydro-3-6-dideoxy-D-glucose -> NAD+ + CDP-abequose  (cytosol)

86. Abequosyl transferase (UDCPAT)
   CDP-abequose + Undecaprenyl diphosphate galactose-rhamnose-mannose -> CDP + H+ + Undecaprenyl diphosphate galactose-rhamnose-mannose-abequose  (cytosol)

87. O-antigen Acetyl-Transferase (OACT)
   Acetyl-CoA + Undecaprenyl diphosphate galactose-rhamnose-mannose-abequose -> CoA + Undecaprenyl diphosphate galactose-rhamnose-mannose-abequose-acetyl  (cytosol)

88. Glucose-1-phosphate thymidylyltransferase (G1PTT), EC 2.7.7.24
   DTTP + D-Glucose 1-phosphate + H+ -> DTDPglucose + Diphosphate  (cytosol)
   Genes: WP_085240677.1 or WP_090423487.1

89. DTDPglucose 4,6-dehydratase (TDPGDH), EC 4.2.1.46
   DTDPglucose -> DTDP-4-dehydro-6-deoxy-D-glucose + H2O  (cytosol)
   Genes: WP_085239455.1 or WP_085242504.1 or WP_090422727.1 or WP_090423248.1 or WP_090423254.1

90. DTDP-4-dehydrorhamnose 3,5-epimerase (TDPDRE), EC 5.1.3.13
   DTDP-4-dehydro-6-deoxy-D-glucose -> DTDP-4-dehydro-6-deoxy-L-mannose  (cytosol)
   Genes: WP_090417810.1 or WP_090423386.1 or WP_090423486.1

91. DTDP-4-dehydrorhamnose reductase (TDPDRR), EC 1.1.1.133
   DTDP-4-dehydro-6-deoxy-L-mannose + H+ + NADPH -> DTDP-L-rhamnose + NADP+  (cytosol)
   Genes: WP_090422810.1

92. Rhamnosyl transferase (UDCPRT)
   DTDP-L-rhamnose + Undecaprenyl diphosphate galactose -> DTDP + H+ + Undecaprenyl diphosphate galactose-rhamnose  (cytosol)

93. Mannosyl transferase (UDCPMT)
   GDP-D-mannose + Undecaprenyl diphosphate galactose-rhamnose -> GDP + H+ + Undecaprenyl diphosphate galactose-rhamnose-mannose  (cytosol)

94. UTP-glucose-1-phosphate uridylyltransferase (irreversible) (GALUi), EC 2.7.7.9
   D-Glucose 1-phosphate + H+ + UTP -> Diphosphate + UDPglucose  (cytosol)
   Genes: WP_085243341.1

95. UDPglucose 6-dehydrogenase (UDPGD), EC 1.1.1.22
   H2O + 2 NAD+ + UDPglucose -> 3 H+ + 2 NADH + UDP-D-glucuronate  (cytosol)
   Genes: WP_085240683.1

96. Glutamine-fructose-6-phosphate transaminase (GF6PTA), EC 2.6.1.16
   D-Fructose 6-phosphate + L-Glutamine -> D-Glucosamine 6-phosphate + L-Glutamate  (cytosol)
   Genes: WP_085238950.1 or WP_085242169.1

97. Phosphoglucosamine mutase (PGAMT), EC 5.4.2.10
   D-Glucosamine 1-phosphate <-> D-Glucosamine 6-phosphate  (cytosol)

98. Glutamate racemase (GLUR), EC 5.1.1.3
   D-Glutamate <-> L-Glutamate  (cytosol)
   Genes: WP_085239205.1

99. Myo-inositol 1-phosphatase (MI1PP), EC 3.1.3.25
   H2O + 1D-myo-Inositol 1-phosphate -> Myo-Inositol + Phosphate  (cytosol)
   Genes: WP_085240015.1 or WP_090421713.1

100. Undecaprenyl-diphosphatase (UDCPDP)
   H2O + Undecaprenyl diphosphate -> H+ + Phosphate + Undecaprenyl phosphate  (cytosol)
   Genes: WP_090422001.1

101. Undecaprenol-phosphate galactosephosphotransferase (UDCPGT)
   2 H+ + Undecaprenyl phosphate + UDPgalactose -> UMP + Undecaprenyl diphosphate galactose  (cytosol)

102. Undecaprenyl-diphosphatase (periplasm) (UDCPDPex)
   H2O + Undecaprenyl diphosphate -> H+ + Phosphate + Undecaprenyl phosphate  (extracellular space)
   Genes: WP_090422001.1

103. GDP-mannose phyrophosphatase (GDPMNP), EC 3.6.1.21
   GDP-D-mannose + H2O -> GMP + 2 H+ + D-Mannose 1-phosphate  (cytosol)

104. Mannose-1-phosphate guanylyltransferase (GDP) (MAN1PT2), EC 2.7.7.22
   GDP + H+ + D-Mannose 1-phosphate -> GDP-D-mannose + Phosphate  (cytosol)
   Genes: WP_085241671.1